# Adgrb1
Organism: Mus musculus (translated from human by orthology)
Evidence: text mining, prediction, high-throughput screens or automatic expansion of pathway diagrams; not curated as such by hand
Identifier: Q3UHD1
Protein name: Adhesion G protein-coupled receptor B1

Text-mined or predicted regulation:
- Transcription factors without a cited paper, each regulates transcription of Adgrb1: Ascl1, Bcl11a, Bmal1, Clock, Elf1, Erg, Fli1, Hif1a, Hsf1, Kdm5b, Klf9, Max, Mbd3, Mycn, Nr2f1, Nr4a1, Srebf2, Thap1, Tp63, Usf1, Znf143 [ReMap, DoRothEA confidence D]; Cebpa, Egr1, Esr1, Fos, Foxa1, Foxp1, Hnf4a, Runx1 [PAZAR, DoRothEA confidence D]; Ctcf, Tfap2c, Znf263 [PAZAR, ReMap, DoRothEA confidence B]; Tcf3 [ARACNe-GTEx, ReMap, DoRothEA confidence C]